# Selenocompound metabolism - Bifidobacterium pseudocatenulatum
KEGG pathway bpsc00450
Organism: Bifidobacterium pseudocatenulatum (Prokaryotes > Bacteria > Actinomycetota > Bifidobacterium)
The steps and any description are KEGG's general ones. This genome's genes are matched to them by orthology.
Class: Metabolism > Metabolism of other amino acids

Reactions:
  L-Selenocysteine => L-Alanine + Hydrogen selenide. L-Selenocysteine + Reduced acceptor <=> Hydrogen selenide + L-Alanine + Acceptor (R03599, EC 4.4.1.16). Catalysed by cysteine desulfurase / selenocysteine lyase: BBPC_0812.
  L-Selenocysteine => L-Selenocystathionine. O-Phosphorylhomoserine + L-Selenocysteine <=> L-Selenocystathionine + Orthophosphate (R04944, EC 2.5.1.48). Catalysed by cystathionine gamma-synthase: BBPC_0530.
  L-Selenocystathionine => Selenohomocysteine. L-Selenocystathionine + H2O <=> Selenohomocysteine + Ammonia + Pyruvate (R04941, EC 4.4.1.13). Catalysed by cysteine-S-conjugate beta-lyase: BBPC_0709, BBPC_1354.
  Selenohomocysteine => L-Selenomethionine. Selenohomocysteine + 5-Methyltetrahydropteroyltri-L-glutamate <=> L-Selenomethionine + Tetrahydropteroyltri-L-glutamate (R09365, EC 2.1.1.14). Catalysed by 5-methyltetrahydropteroyltriglutamate--homocysteine methyltransferase: BBPC_0858.
  L-Selenomethionine => Selenomethionyl-tRNA(Met). ATP + L-Selenomethionine + tRNA(Met) <=> AMP + Diphosphate + Selenomethionyl-tRNA(Met) (R04773, EC 6.1.1.10). Catalysed by methionyl-tRNA synthetase: BBPC_1698.
  L-Selenocysteine => L-Selenocystathionine. O-Succinyl-L-homoserine + L-Selenocysteine <=> L-Selenocystathionine + Succinate (R04946, EC 2.5.1.48). Catalysed by cystathionine gamma-synthase: BBPC_0530.
  Selenite => Hydrogen selenide. Hydrogen selenide + 3 NADP+ + 3 H2O <=> Selenite + 3 NADPH + 5 H+ (R03596, EC 1.8.1.9). Catalysed by thioredoxin reductase (NADPH): BBPC_1786, BBPC_1834.
  Methylselenic acid => Methaneselenol. 2 NADPH + 2 H+ + Methylselenic acid <=> 2 NADP+ + 2 H2O + Methaneselenol (R09372, EC 1.8.1.9). Catalysed by thioredoxin reductase (NADPH): BBPC_1786, BBPC_1834.
